2-deoxy-D-ribose 1-phosphate degradation in Schaalia dentiphila ATCC 17982

Class: Carbohydrate degradation. Proteins placed by automatic annotation (unreviewed entries).

Sub-pathway: D-glyceraldehyde 3-phosphate and acetaldehyde from 2-deoxy-alpha-D-ribose 1-phosphate
Step 2 of 2: deoxyribose-phosphate aldolase (EC 4.1.2.4). Genes: deoC (ACTODO_00265, A7B9G3)
  2-deoxy-D-ribose 5-phosphate = D-glyceraldehyde 3-phosphate + acetaldehyde [RHEA:12821]
